EMBL GEMs Lactobacillus spicheri DSM 15429: Pentose phosphate pathway
Organism: Lactobacillus spicheri DSM 15429
10 reactions and 9 genes.
The model file names no subsystems; reactions are grouped by the subsystem or pathway that their identifiers have in BiGG, VMH, KEGG or MetaCyc, so a group may be only a fragment of its pathway.

1. 2-dehydro-3-deoxy-phosphogluconate aldolase (EDA), EC 4.1.2.55
   2-Dehydro-3-deoxy-D-gluconate 6-phosphate -> Glyceraldehyde 3-phosphate + Pyruvate  (cytosol)

2. Transaldolase (TALA), EC 2.2.1.2
   Glyceraldehyde 3-phosphate + Sedoheptulose 7-phosphate <-> D-Erythrose 4-phosphate + D-Fructose 6-phosphate  (cytosol)
   Genes: WP_045807850.1

3. Transketolase (TKT2), EC 2.2.1.1
   D-Erythrose 4-phosphate + D-Xylulose 5-phosphate <-> D-Fructose 6-phosphate + Glyceraldehyde 3-phosphate  (cytosol)
   Genes: WP_056962793.1

4. Transketolase (TKT1), EC 2.2.1.1
   Alpha-D-Ribose 5-phosphate + D-Xylulose 5-phosphate <-> Glyceraldehyde 3-phosphate + Sedoheptulose 7-phosphate  (cytosol)
   Genes: WP_056962793.1

5. Glucose 6-phosphate dehydrogenase (G6PDH2r), EC 1.1.1.49
   D-Glucose 6-phosphate + NADP+ <-> 6-phospho-D-glucono-1,5-lactone + H+ + NADPH  (cytosol)
   Genes: WP_045806895.1

6. 6-phosphogluconolactonase (PGL), EC 3.1.1.31
   6-phospho-D-glucono-1,5-lactone + H2O -> 6-Phospho-D-gluconate + H+  (cytosol)
   Genes: WP_045806405.1

7. Phosphogluconate dehydrogenase (GND), EC 1.1.1.44
   6-Phospho-D-gluconate + NADP+ -> CO2 + NADPH + D-Ribulose 5-phosphate  (cytosol)
   Genes: WP_045806893.1 or WP_045807942.1

8. Ribulose 5-phosphate 3-epimerase (RPE), EC 5.1.3.1
   D-Ribulose 5-phosphate <-> D-Xylulose 5-phosphate  (cytosol)
   Genes: WP_045806702.1

9. Ribose-5-phosphate isomerase (RPI), EC 5.3.1.6
   Alpha-D-Ribose 5-phosphate <-> D-Ribulose 5-phosphate  (cytosol)
   Genes: WP_045806996.1

10. Glucose 6 phosphate isomerase (G6PI), EC 5.3.1.9
   D-Glucose 6-phosphate <-> Beta D glucose 6 phosphate  (cytosol)
   Genes: WP_045808406.1

Genes: WP_045806895.1, WP_045808406.1, WP_045806893.1, WP_045807942.1, WP_045806405.1, WP_045806702.1, WP_045806996.1, WP_045807850.1, WP_056962793.1